Organism: Micrococcus flavus. Proteins placed by automatic annotation (unreviewed entries).

Sub-pathway: CDP-diacylglycerol from sn-glycerol 3-phosphate
Step 3 of 3: phosphatidate cytidylyltransferase (EC 2.7.7.41). Genes: BJ976_001519 (A0A4Y8X4W5)
  a 1,2-diacyl-sn-glycero-3-phosphate + CTP + H(+) = a CDP-1,2-diacyl-sn-glycerol + diphosphate [RHEA:16229]

Pathway: CDP-diacylglycerol biosynthesis (phospholipid metabolism) in Micrococcus flavus.
